Tetrahydrofolylpolyglutamate biosynthesis in Tursiops truncatus

Class: Cofactor biosynthesis. Proteins placed by automatic annotation (unreviewed entries).

Member: tetrahydrofolate synthase (EC 6.3.2.17). Genes: FPGS (A0A6J3RIH1)
  (6S)-5,6,7,8-tetrahydrofolyl-(gamma-L-Glu)(n) + L-glutamate + ATP = (6S)-5,6,7,8-tetrahydrofolyl-(gamma-L-Glu)(n+1) + ADP + phosphate + H(+) [RHEA:10580]
